Organism: Panicum hallii
Source: MapMan bin assignment (PLAZA 5.0)

Genes assigned to this bin (2):
- Pahal.2G472700
- Pahal.1G025800

MapMan bin: Vesicle trafficking > ER export trafficking > Coat protein II (COPII) coatomer machinery > coat protein complex > scaffolding component Sec31
Identifier: 22.1.1.1.2
Parent bin: Vesicle trafficking > ER export trafficking > Coat protein II (COPII) coatomer machinery > coat protein complex
